Organism: Marchantia polymorpha
Source: MapMan bin assignment (PLAZA 5.0)

Genes assigned to this bin (1):
- Mapoly0121s0022

MapMan bin: Protein modification > glycosylation > O-linked glycosylation > hydroxyproline O-linked glycosylation > hydroxyproline-O-arabinosyltransferase (HPAT)
Identifier: 18.1.2.1.1
Parent bin: Protein modification > glycosylation > O-linked glycosylation > hydroxyproline O-linked glycosylation
